L-serine biosynthesis in Thomasclavelia spiroformis DSM 1552

Class: Amino-acid biosynthesis. Proteins placed by automatic annotation (unreviewed entries).

Sub-pathway: L-serine from 3-phospho-D-glycerate
Step 1 of 3: phosphoglycerate dehydrogenase (EC 1.1.1.95); 2-oxoglutarate reductase (EC 1.1.1.399). Genes: pdxB (CLOSPI_02108, B1C4T9)
  (2R)-3-phosphoglycerate + NAD(+) = 3-phosphooxypyruvate + NADH + H(+) [RHEA:12641]
  (R)-2-hydroxyglutarate + NAD(+) = 2-oxoglutarate + NADH + H(+) [RHEA:49612]
Step 2 of 3: phosphoserine transaminase (EC 2.6.1.52). Genes: serC (CLOSPI_02109, B1C4U0)
  O-phospho-L-serine + 2-oxoglutarate = 3-phosphooxypyruvate + L-glutamate [RHEA:14329]
  4-(phosphooxy)-L-threonine + 2-oxoglutarate = (R)-3-hydroxy-2-oxo-4-phosphooxybutanoate + L-glutamate [RHEA:16573]
